L-threonine biosynthesis in Indolivaga macrotermitis

Class: Amino-acid biosynthesis. Proteins placed by automatic annotation (unreviewed entries).

Sub-pathway: L-threonine from L-aspartate
Step 1 of 5: aspartate kinase (EC 2.7.2.4). Genes: SAMN05444362_10623 (A0A1M5BCR6)
  L-aspartate + ATP = 4-phospho-L-aspartate + ADP [RHEA:23776]
Step 1 of 5: aspartate kinase (EC 2.7.2.4); homoserine dehydrogenase (EC 1.1.1.3). Genes: SAMN05444362_101271 (A0A1M4T9E1)
  L-aspartate + ATP = 4-phospho-L-aspartate + ADP [RHEA:23776]
  L-homoserine + NAD(+) = L-aspartate 4-semialdehyde + NADH + H(+) [RHEA:15757]
  L-homoserine + NADP(+) = L-aspartate 4-semialdehyde + NADPH + H(+) [RHEA:15761]
Step 2 of 5: aspartate-semialdehyde dehydrogenase (EC 1.2.1.11). Genes: asd (SAMN05444362_101550, A0A1M4UAZ9)
  L-aspartate 4-semialdehyde + phosphate + NADP(+) = 4-phospho-L-aspartate + NADPH + H(+) [RHEA:24284]
Step 5 of 5: threonine synthase (EC 4.2.3.1). Genes: SAMN05444362_101189 (A0A1M4SZ55)
  O-phospho-L-homoserine + H2O = L-threonine + phosphate [RHEA:10840]
